Shewanella_hanedai_NWS_MAG_00004_testmultiplegenomes (TheMEMOLab/SalmonMicrobialGenomeAtlas_SMGA): Cysteine and methionine metabolism
Organism: Shewanella hanedai
13 reactions and 11 genes.
The model file names no subsystems; reactions are grouped by the subsystem or pathway that their identifiers have in BiGG, VMH, KEGG or MetaCyc, so a group may be only a fragment of its pathway.

- H2O + S-Adenosyl-L-homocysteine -> Adenosine + L-Homocysteine in the cytosol. S Adenosyl L homocysteine hydrolase (EC 3.3.1.1), encoded by unknown gene.
- L-Homocysteine + 5-Methyltetrahydrofolate <-> 5,6,7,8-Tetrahydrofolate + L-Methionine in the cytosol. 5 Methyltetrahydrofolate L homocysteine S methyltransferase (EC 2.1.1.13), encoded by Shewanella_hanedai_NWS_MAG_00004__testmultiplegenomes.RAST.CDS.1348 or Shewanella_hanedai_NWS_MAG_00004__testmultiplegenomes.RAST.CDS.1447.
- L-Homocysteine + 5mthglu <-> L-Methionine + thglu in the cytosol. 5 Methyltetrahydropteroyltri L glutamate L homocysteine S methyltransferase (EC 2.1.1.14), encoded by Shewanella_hanedai_NWS_MAG_00004__testmultiplegenomes.RAST.CDS.2738.
- Acetyl-CoA + L-Serine -> CoA + O-Acetyl-L-serine in the cytosol. acetyl CoA L serine O acetyltransferase (EC 2.3.1.30), encoded by Shewanella_hanedai_NWS_MAG_00004__testmultiplegenomes.RAST.CDS.1306 or Shewanella_hanedai_NWS_MAG_00004__testmultiplegenomes.RAST.CDS.2575.
- 2-Oxoglutarate + L-Cysteine <-> L-Glutamate + Mercaptopyruvate in the cytosol. L Cysteine 2 oxoglutarate aminotransferase (EC 2.6.1.1, 2.6.1.3), encoded by Shewanella_hanedai_NWS_MAG_00004__testmultiplegenomes.RAST.CDS.1976 or Shewanella_hanedai_NWS_MAG_00004__testmultiplegenomes.RAST.CDS.803.
- H2O + O-Succinyl-L-homoserine -> H+ + Ammonium + Succinate + 2-Oxobutanoate in the cytosol. O Succinyl L homoserine succinate lyase deaminating 2 oxobutanoate forming (EC 2.5.1.48, 4.3.1.-), encoded by Shewanella_hanedai_NWS_MAG_00004__testmultiplegenomes.RAST.CDS.2483.
- L-Cysteine + O-Succinyl-L-homoserine <-> H+ + Succinate + L-Cystathionine in the cytosol. O Succinyl L homoserine succinate lyase adding cysteine (EC 2.5.1.48, 4.2.99.9), encoded by Shewanella_hanedai_NWS_MAG_00004__testmultiplegenomes.RAST.CDS.2483 or Shewanella_hanedai_NWS_MAG_00004__testmultiplegenomes.RAST.CDS.1192.
- L-Cysteine + O Acetyl L homoserine <-> H+ + Acetate + L-Cystathionine in the cytosol. O Acetyl L homoserine succinate lyase adding cysteine (EC 2.5.1.48), encoded by Shewanella_hanedai_NWS_MAG_00004__testmultiplegenomes.RAST.CDS.2483.
- L-Cysteine + O Acetyl L homoserine <-> H+ + Acetate + L-Cystathionine in the cytosol. RXN 721d, encoded by Shewanella_hanedai_NWS_MAG_00004__testmultiplegenomes.RAST.CDS.2483.
- Hydrogen sulfide + O Acetyl L homoserine -> L-Homocysteine + Acetate in the cytosol. O acetyl L homoserine hydrogen sulfide S 3 amino 3 carboxypropyltransferase (EC 2.5.1.49, 4.2.99.10), encoded by Shewanella_hanedai_NWS_MAG_00004__testmultiplegenomes.RAST.CDS.1192.
- Putrescine + S-Adenosylmethioninamine -> H+ + Spermidine + 5-Methylthioadenosine in the cytosol. S adenosylmethioninamine putrescine 3 aminopropyltransferase (EC 2.5.1.16), encoded by Shewanella_hanedai_NWS_MAG_00004__testmultiplegenomes.RAST.CDS.2220 or Shewanella_hanedai_NWS_MAG_00004__testmultiplegenomes.RAST.CDS.2056.
- Hydrogen sulfide + O-Succinyl-L-homoserine -> L-Homocysteine + Succinate in the cytosol. O4 succinyl L homoserine hydrogen sulfide S 3 amino 3 carboxypropyltransferase (EC 2.5.1.-, 2.5.1.48), encoded by Shewanella_hanedai_NWS_MAG_00004__testmultiplegenomes.RAST.CDS.2483 or Shewanella_hanedai_NWS_MAG_00004__testmultiplegenomes.RAST.CDS.1192.
- O Acetyl L homoserine + Thiosulfate + Reduced thioredoxin -> H+ + L-Homocysteine + Acetate + Sulfite + Oxidized thioredoxin in the cytosol. O acetyl L homoserine acetate lyase L homocysteine forming, encoded by Shewanella_hanedai_NWS_MAG_00004__testmultiplegenomes.RAST.CDS.1192.

Genes: Shewanella_hanedai_NWS_MAG_00004__testmultiplegenomes.RAST.CDS.1306, Shewanella_hanedai_NWS_MAG_00004__testmultiplegenomes.RAST.CDS.2575, Shewanella_hanedai_NWS_MAG_00004__testmultiplegenomes.RAST.CDS.1976, Shewanella_hanedai_NWS_MAG_00004__testmultiplegenomes.RAST.CDS.803, Shewanella_hanedai_NWS_MAG_00004__testmultiplegenomes.RAST.CDS.1348, Shewanella_hanedai_NWS_MAG_00004__testmultiplegenomes.RAST.CDS.1447, Shewanella_hanedai_NWS_MAG_00004__testmultiplegenomes.RAST.CDS.2483, Shewanella_hanedai_NWS_MAG_00004__testmultiplegenomes.RAST.CDS.1192, Shewanella_hanedai_NWS_MAG_00004__testmultiplegenomes.RAST.CDS.2220, Shewanella_hanedai_NWS_MAG_00004__testmultiplegenomes.RAST.CDS.2056, Shewanella_hanedai_NWS_MAG_00004__testmultiplegenomes.RAST.CDS.2738